MapMan bin: Vesicle trafficking > post-Golgi trafficking > vacuolar protein sorting > regulatory factor (COV1)
Species: Oropetium thomaeum
Database: MapMan bin assignment (PLAZA 5.0)
Identifier: 22.3.3.3
Parent bin: Vesicle trafficking > post-Golgi trafficking > vacuolar protein sorting

Genes assigned to this bin (4):
Ot_Chr5_g05000, Ot_Chr3_g12906, Ot_Chr5_g03633, Ot_Chr1_g19104
